Rp1l1
Organism: Rattus norvegicus (translated from human by orthology)
Evidence: text mining, prediction, high-throughput screens or automatic expansion of pathway diagrams; not curated as such by hand
Identifier: M0R410

Text-mined or predicted regulation:
1. Transcription factors without a cited paper, each regulates transcription of Rp1l1: A0A8I5ZMQ8, A6IHU9, Egr1, Esr1, Fos, Foxa1, Foxp1, Gata2, Gata3, Tfap2c, Zfp263 [PAZAR, DoRothEA confidence D]; Esr2, Ikzf1, Lyl1, Mafg, Q6MG87, Usf2 [ReMap, DoRothEA confidence D]